Organism: Zea mays CML333
Source: MaizeGDB_E2P2_CML333 E2P2 pathway table (computationally predicted pathway/genome database)

Steps:
1. stachyose + H2O => raffinose + α-D-galactopyranose (EC 3.2.1.22)
   enzyme: alpha-galactosidase, encoded by Zm00026ab011340, Zm00026ab044840, Zm00026ab044850, Zm00026ab089170, Zm00026ab089180, Zm00026ab254040, Zm00026ab309510, Zm00026ab333930, Zm00026ab411810
2. raffinose + H2O => α-D-galactopyranose + sucrose (EC 3.2.1)
   no enzyme is linked to this step in the database
3. α-D-galactopyranose + ATP => H+ + α-D-galactose 1-phosphate + ADP (EC 2.7.1.6)
   enzyme: galactokinase, encoded by Zm00026ab063570
   follows step 4
4. H+ + α-D-galactose 1-phosphate + UTP => UDP-α-D-galactose + diphosphate (EC 2.7.7.10, 2.7.7.64)
   enzyme: UTP--hexose-1-phosphate uridylyltransferase, encoded by Zm00026ab177470, Zm00026ab229450, Zm00026ab276120, Zm00026ab288460
   follows step 5
5. UDP-α-D-galactose <=> UDP-α-D-glucose (EC 5.1.3.2)
   enzyme: UDP-glucose 4-epimerase, encoded by Zm00026ab016990, Zm00026ab042280, Zm00026ab098100, Zm00026ab313360, Zm00026ab323030
6. UDP-α-D-glucose + α-D-galactose 1-phosphate => UDP-α-D-galactose + α-D-glucopyranose 1-phosphate (EC 2.7.7.12)
   enzyme: UDP-glucose--hexose-1-phosphate uridylyltransferase, encoded by Zm00026ab304040
   follows step 3
7. α-D-glucopyranose 1-phosphate + UTP + H+ <=> UDP-α-D-glucose + diphosphate (EC 2.7.7.64, 2.7.7.9)
   enzyme: UTP-monosaccharide-1-phosphate uridylyltransferase, encoded by Zm00026ab177470, Zm00026ab229450, Zm00026ab276120, Zm00026ab288460
   follows step 5, 3

Genes (20): Zm00026ab011340, Zm00026ab044840, Zm00026ab044850, Zm00026ab089170, Zm00026ab089180, Zm00026ab254040, Zm00026ab309510, Zm00026ab333930, Zm00026ab411810, Zm00026ab063570, Zm00026ab177470, Zm00026ab229450, Zm00026ab276120, Zm00026ab288460, Zm00026ab016990, Zm00026ab042280, Zm00026ab098100, Zm00026ab313360, Zm00026ab323030, Zm00026ab304040

Pathway name: stachyose degradation

Identifier: PWY-6527
Pathway class: Sugar Degradation
Evidence in the reference record: computational

Summary (from the reference record of this pathway):
Translocation of raffinose and stachyose is pronounced in members of the Cucurbitaceae family. One of the photosynthetic products in Cucurbitaceae is translocated as raffinose and stachyose [PMID 12943544]. Galactose metabolism in fruits is poorly understood as compared to sucrose metabolism, Cucurbitaceae plants are excellent models to elucidate the various pathways of galactose metabolism, particularly those involved in fruit ripening [PMID 16829585]. This pathway describes the degradation of stachyose and raffinose and recruitment of α-D-galactose into the fruit sink where a series of enzymes phosphorylate them. Free galactose is not present in the sink tissues. The raffinose and stachyose oligosaccharides are first subjected to α-galactosidase activity, which release free galactose into the sink tissue. The pathway begins by the hydrolytic removal of α-D-galactose and is translocated into the fruit sink [PMID 16662141].
